Organism: Plasmodium falciparum

Inferred computationally, by protein orthology, from the curated human pathway; names of forms and residue numbers follow that pathway's proteins.

Steps:

Step 1. Translocation of PDK1 to Plasma membrane
Inputs: PIP3, PI(3,4)P2 [plasma membrane] + PDPK1 (PF3D7_1121900) [cytosol]
Outputs: PDK1:PIP2,PIP3 [plasma membrane]
Where:
  PIP3, PI(3,4)P2 = any of PIP3, PI(3,4)P2
  PIP3 = 1-phosphatidyl-1D-myo-inositol 3,4,5-trisphosphate(7-)
  PI(3,4)P2 = 1-phosphatidyl-1D-myo-inositol 3,4-bisphosphate
  PDK1:PIP2,PIP3 = complex of PIP3, PI(3,4)P2, PDPK1 (PF3D7_1121900)
PMID: 10698680

Genes (1): PF3D7_1121900

Name of the pathway: Downstream TCR signaling
Reactome R-PFA-202424

Part of: TCR signaling

PMID: 15084594